A KEGG organism pathway
Organism: Enterobacter mori (Prokaryotes > Bacteria > Enterobacteria > Enterobacter)
Genes are placed on KEGG's reference pathway by orthology. The organism may not use every step.

Reaction sequence 1 (genes listed for only part of it)
1) Pyruvate => (R)-2-Methylmalate. Reaction R07399. No gene is listed for this step.
2) (R)-2-Methylmalate <=> 2-Methylmaleate. (R)-2-Methylmalate <=> 2-Methylmaleate + H2O (R03896, EC 4.2.1.35). Catalysed by 3-isopropylmalate/(R)-2-methylmalate dehydratase large subunit: leuC (L6Y89_03420), L6Y89_16595; 3-isopropylmalate/(R)-2-methylmalate dehydratase small subunit: leuD (L6Y89_03415), L6Y89_16590.
3) 2-Methylmaleate <=> D-erythro-3-Methylmalate. 2-Methylmaleate + H2O <=> D-erythro-3-Methylmalate (R03898, EC 4.2.1.35). Catalysed by 3-isopropylmalate/(R)-2-methylmalate dehydratase large subunit: leuC, L6Y89_16595; 3-isopropylmalate/(R)-2-methylmalate dehydratase small subunit: leuD, L6Y89_16590.
4) D-erythro-3-Methylmalate <=> 2-Oxobutanoate. 2-Oxobutanoate + CO2 + NADH + H+ <=> D-erythro-3-Methylmalate + NAD+ (R00994, EC 1.1.1.85). Catalysed by 3-isopropylmalate dehydrogenase: leuB (L6Y89_03425).

Further reactions
Pyruvate => (S)-2-Acetolactate. (S)-2-Acetolactate + CO2 <=> 2 Pyruvate (R00226, EC 2.2.1.6). Catalysed by acetolactate synthase I/II/III large subunit: ilvB (L6Y89_00160), ilvI (L6Y89_03440), alsS (L6Y89_05545), L6Y89_18000, ilvG (L6Y89_21550); acetolactate synthase I/III small subunit: ilvN (L6Y89_00165), ilvN (L6Y89_03445); acetolactate synthase II small subunit: ilvM (L6Y89_21545).
(S)-2-Acetolactate => (R)-Acetoin. (S)-2-Acetolactate <=> (R)-Acetoin + CO2 (R02948, EC 4.1.1.5). Catalysed by acetolactate decarboxylase: budA (L6Y89_05540).
Itaconate <=> Itaconyl-CoA. ATP + Itaconate + CoA <=> ADP + Orthophosphate + Itaconyl-CoA (R02404, EC 6.2.1.5). Catalysed by succinyl-CoA synthetase alpha subunit: sucD (L6Y89_06265); succinyl-CoA synthetase beta subunit: sucC (L6Y89_06260).

This pathway is C5-Branched dibasic acid metabolism - Enterobacter mori.
KEGG pathway emor00660
Class: Metabolism > Carbohydrate metabolism
